One subsystem of Path2Models BMID000000140952, a genome-scale metabolic model of Desulfotomaculum kuznetsovii (strain DSM 6115 / VKM B-1805 / 17): 1 reaction and 1 gene.
The model assigns no subsystems; reactions are grouped by the KEGG pathway of their KEGG reaction, so a group may be only a fragment of its pathway. Arrows are two-way because the pipeline did not curate directions.

reaction | equation | compartment | EC | gene rule | PMID
R05506 | CoA + 3-oxo-3-phenylpropionyl-CoA <-> acetyl-CoA(4-) + benzoyl-CoA | intracellular | 2.3.1.-, 2.3.1.16 | Desku_0254 | -

Subsystem: Ethylbenzene degradation